IMP biosynthesis via salvage pathway in Protaetiibacter larvae

Class: Purine metabolism. Proteins placed by automatic annotation (unreviewed entries).

Sub-pathway: IMP from hypoxanthine
Step 1 of 1: hypoxanthine phosphoribosyltransferase (EC 2.4.2.8). Genes: hpt (FLP23_03590, A0A5C1Y7L0)
  GMP + diphosphate = guanine + 5-phospho-alpha-D-ribose 1-diphosphate [RHEA:25424]
  IMP + diphosphate = hypoxanthine + 5-phospho-alpha-D-ribose 1-diphosphate [RHEA:17973]
